CDP-diacylglycerol biosynthesis in Streptomyces wuyuanensis

Class: Phospholipid metabolism. Proteins placed by automatic annotation (unreviewed entries).

Sub-pathway: CDP-diacylglycerol from sn-glycerol 3-phosphate
Step 3 of 3: phosphatidate cytidylyltransferase (EC 2.7.7.41). Genes: SAMN05444921_105252 (A0A1G9RJ39)
  a 1,2-diacyl-sn-glycero-3-phosphate + CTP + H(+) = a CDP-1,2-diacyl-sn-glycerol + diphosphate [RHEA:16229]
